# Tryptophan metabolism - Cucumis melo (muskmelon)
KEGG pathway cmo00380
Organism: Cucumis melo (muskmelon) (Eukaryotes > Plants > Eudicots > Cucumber family)
Genes are placed on KEGG's reference pathway by orthology. The organism may not use every step.
Class: Metabolism > Amino acid metabolism

## Melatonin biosynthesis, plants, tryptophan => serotonin => melatonin (module M00936, partly present)
Step 1: L-Tryptophan => Tryptamine. L-Tryptophan <=> Tryptamine + CO2 (R00685, EC 4.1.1.105, 4.1.1.28). Catalysed by aromatic-L-amino-acid/L-tryptophan decarboxylase: 103487999, 103489832.
Step 2: Tryptamine => Serotonin. Reaction R12659. No gene is listed for this step.
Step 3: Serotonin => N-Acetylserotonin. Acetyl-CoA + Serotonin <=> CoA + N-Acetylserotonin (R02911, EC 2.3.1.87). Catalysed by aralkylamine N-acetyltransferase: 103489215, 103501481.
Step 4: N-Acetylserotonin => Melatonin. S-Adenosyl-L-methionine + N-Acetylserotonin <=> S-Adenosyl-L-homocysteine + Melatonin (R03130, EC 2.1.1.4). Catalysed by caffeic acid 3-O-methyltransferase / acetylserotonin O-methyltransferase / flavone 3'-O-methyltransferase: 103491014, 103501180, 103503246, 107990280; acetylserotonin O-methyltransferase, plant: 103490250, 103490252, 103490512.

## Further reactions
  5-Hydroxy-L-tryptophan => Serotonin. 5-Hydroxy-L-tryptophan <=> Serotonin + CO2 (R02701, EC 4.1.1.28). Catalysed by aromatic-L-amino-acid/L-tryptophan decarboxylase: 103487999, 103489832.
  3-Hydroxyanthranilate => Cinnavalininate. 2 3-Hydroxyanthranilate + 4 Oxygen <=> Cinnavalininate + 2 Superoxide + 2 Hydrogen peroxide + 2 H+ (R02670, EC 1.11.1.6). Catalysed by catalase: 103493812, 103493813, 103502619.
  Indole-3-acetaldehyde => Indole-3-acetate. Indole-3-acetaldehyde + NAD+ + H2O <=> Indole-3-acetate + NADH + H+ (R02678, EC 1.2.1.3). Catalysed by aldehyde dehydrogenase (NAD+): 103487598, 103487599, 103491518, 103493917, 103494364, 103496058; aldehyde dehydrogenase family 7 member A1: 103500684.
  Indolepyruvate => Indole-3-acetate. Indolepyruvate + NADPH + H+ + Oxygen <=> Indole-3-acetate + NADP+ + H2O + CO2 (R10181, EC 1.14.13.168). Catalysed by indole-3-pyruvate monooxygenase: 103483530, 103488201, 103488266, 103488697, 103489823, 103498935, 103499731, 103500125, 103501555.
  Indolepyruvate => L-Tryptophan. L-Methionine + Indolepyruvate <=> 4-Methylthio-2-oxobutanoic acid + L-Tryptophan (R12055, EC 2.6.1.-). Catalysed by aromatic aminotransferase: 107991810.
  (Indol-3-yl)acetamide => Indole-3-acetate. (Indol-3-yl)acetamide + H2O <=> Indole-3-acetate + Ammonia (R03096, EC 3.5.1.4). Catalysed by amidase: 103490301, 103490302, 103492180, 103492181, 103497305, 103497307, 107990287.
  L-Tryptophan => Indolepyruvate. L-Tryptophan + Pyruvate <=> Indolepyruvate + L-Alanine (R10180, EC 2.6.1.99). Catalysed by L-tryptophan---pyruvate aminotransferase: 103483752, 103502384, 103502385.
  2-Oxoadipate => Glutaryl-CoA. 2-Oxoadipate + CoA + NAD+ <=> Glutaryl-CoA + CO2 + NADH + H+ (R01933, EC 1.2.1.-). Catalysed by dihydrolipoyl dehydrogenase: 103483908, 103497765, 103497796; 2-oxoglutarate dehydrogenase E2 component (dihydrolipoamide succinyltransferase): 103490134.
  Crotonoyl-CoA => (S)-3-Hydroxybutanoyl-CoA. (S)-3-Hydroxybutanoyl-CoA <=> Crotonoyl-CoA + H2O (R03026, EC 4.2.1.17). Catalysed by enoyl-CoA hydratase: 103497788.
  Acetoacetyl-CoA => Acetyl-CoA. 2 Acetyl-CoA <=> CoA + Acetoacetyl-CoA (R00238, EC 2.3.1.9). Catalysed by acetyl-CoA C-acetyltransferase: 103500505, 103502200.
  5-Hydroxykynurenine => 5-Hydroxykynurenamine. 5-Hydroxykynurenamine + CO2 <=> 5-Hydroxykynurenine (R04909, EC 4.1.1.28). Catalysed by aromatic-L-amino-acid/L-tryptophan decarboxylase: 103487999, 103489832.
  5-Hydroxyindoleacetaldehyde => 5-Hydroxyindoleacetate. 5-Hydroxyindoleacetaldehyde + NAD+ + H2O <=> 5-Hydroxyindoleacetate + H+ + NADH (R04903, EC 1.2.1.3). Catalysed by aldehyde dehydrogenase (NAD+): 103487598, 103487599, 103491518, 103493917, 103494364, 103496058; aldehyde dehydrogenase family 7 member A1: 103500684.

## Compounds on the reference map, across all species
Acetyl-CoA; L-Tryptophan; Anthranilate; 2-Oxoadipate; L-Kynurenine; Indolepyruvate; Acetoacetyl-CoA; Tryptamine; Indole; Glutaryl-CoA; 3-Hydroxyanthranilate; Indole-3-acetaldehyde; 5-Hydroxy-L-tryptophan; Serotonin; Crotonoyl-CoA; Indole-3-acetate; Indole-3-ethanol; N-Acetylserotonin; 7,8-Dihydroxykynurenate; (S)-3-Hydroxybutanoyl-CoA; 7,8-Dihydro-7,8-dihydroxykynurenate; 4-(2-Aminophenyl)-2,4-dioxobutanoate; Melatonin; 4-Hydroxy-2-quinolinecarboxylic acid; 2-Aminophenol; 2-Aminophenoxazin-3-one; N-Acetylisatin; 2-Aminomuconate; N-Acetylindoxyl; Xanthurenic acid; (Indol-3-yl)acetamide; L-Formylkynurenine; 2,3-Dihydroxyindole; Indole-3-acetaldehyde oxime; 3-Indoleacetonitrile; 3-Hydroxy-L-kynurenine; (Indol-3-yl)glycolaldehyde; gamma-Oxalocrotonate; 2-Formylaminobenzaldehyde; Quinolinate; 2-Aminomuconate semialdehyde; 2-Amino-3-carboxymuconate semialdehyde; 5-Hydroxyindoleacetaldehyde; 5-Hydroxyindoleacetate; 3-Hydroxykynurenamine; 4,8-Dihydroxyquinoline; 5-Hydroxykynurenamine; 4,6-Dihydroxyquinoline; Cinnavalininate; 5-(3'-Carboxy-3'-oxopropenyl)-4,6-dihydroxypicolinate; Formyl-N-acetyl-5-methoxykynurenamine; 6-Hydroxymelatonin; 3-Methylindolepyruvate; 4-(2-Amino-3-hydroxyphenyl)-2,4-dioxobutanoate; 5-Hydroxyindolepyruvate; Formyl-5-hydroxykynurenamine; 5-Hydroxy-N-formylkynurenine; 5-Hydroxykynurenine; 4-(2-Amino-5-hydroxyphenyl)-2,4-dioxobutanoate; Formylanthranilate; 5-(2'-Formylethyl)-4,6-dihydroxypicolinate; 5-(2'-Carboxyethyl)-4,6-dihydroxypicolinate; 5-(3'-Carboxy-3'-oxopropyl)-4,6-dihydroxypicolinate; Indoxyl; 5-Methoxytryptamine; 5-Methoxyindoleacetate; 6-Hydroxykynurenate; 8-Methoxykynurenate; 3-Methoxyanthranilate; 5-Hydroxyindoleacetylglycine; 3-Methyldioxyindole; 2-Formaminobenzoylacetate; Glucobrassicin; N-Methylserotonin; N-Methyltryptamine; Skatole; Picolinic acid; Indolylmethylthiohydroximate; Indolylmethyl-desulfoglucosinolate; S-(Indolylmethylthiohydroximoyl)-L-cysteine; N-Hydroxyl-tryptamine; (R)-(Indol-3-yl)lactate; 2-Oxoindole-3-acetate; Didemethylasterriquinone D

## Related pathways
  Glycolysis / Gluconeogenesis; Phenylalanine, tyrosine and tryptophan biosynthesis; Nicotinate and nicotinamide metabolism
